EMBL GEMs Faecalicatena fissicatena KCTC 15010, a genome-scale metabolic model of Faecalicatena fissicatena KCTC 15010: subsystems with one or two reactions
The model file names no subsystems; reactions are grouped by the subsystem or pathway that their identifiers have in BiGG, VMH, KEGG or MetaCyc, so a group may be only a fragment of its pathway.

Ubiquinone and other terpenoid-quinone biosynthesis
1. 2 succinyl 6 hydroxy 2 4 cyclohexadiene 1 carboxylate synthase, EC 2.2.1.9, 2.5.1.64, 4.1.1.71
   2-Oxoglutarate + H+ + Isochorismate => 2-Succinyl-6-hydroxy-2,4-cyclohexadiene-1-carboxylate + CO2 + Pyruvate  (cytosol)

PHAs Metabolism
1. 3 Hydroxyacyl ACPCoA Transacylase
   (R)-3-Hydroxytetradecanoyl-[acyl-carrier protein] + CoA <=> Acyl carrier protein + (R)-3-hydroxytetradecanoyl-coa  (cytosol)
2. 3R  3 Hydroxyacyl CoANADP oxidoreductase, EC 1.1.1.36
   3-Oxotetradecanoyl-CoA + H+ + NADPH <=> NADP+ + (R)-3-hydroxytetradecanoyl-coa  (cytosol)

Aromatic Acid Breakdown
1. HPA permease
   H+ [periplasm] + 3 Hydroxyphenylacetic acid [periplasm] => H+ [cytosol] + 3 Hydroxyphenylacetic acid [cytosol]
   Genes: WP_009004688.1
2. HPA monooxygenase, EC 1.14.14.9
   H+ + NADH + O2 + 3 Hydroxyphenylacetic acid => H2O + NAD+ + 3-4-Dihydroxyphenylacetate  (cytosol)

Benzoate degradation
1. 3-oxoadipyl-CoA thiolase, EC 2.3.1.174
   CoA + 3-Oxoadipyl-CoA => Acetyl-CoA + Succinyl-CoA  (cytosol)
   Genes: WP_035313088.1 or WP_047776948.1

Urea cycle and metabolism of amino groups
1. 4-Aminobutyraldehyde:NAD+ oxidoreductase, EC 1.2.1.3
   4-Aminobutanal + H2O + NADP+ => 4-Aminobutanoate + 2 H+ + NADPH  (cytosol)
   Genes: WP_009005646.1

Nucleotides
1. Adenylate kinase (d form)
   DAMP + DATP <=> 2 DADP  (cytosol)
   Genes: WP_035312280.1

Thiamine metabolism
1. 4 amino 5 hydroxymethyl 2 methylpyrimidine synthetase
   5-amino-1-(5-phospho-D-ribosyl)imidazole + 2 H+ => 4-Amino-5-hydroxymethyl-2-methylpyrimidine + Glycolaldehyde + Phosphate  (cytosol)
2. Thiaminase, EC 3.5.99.2
   H2O + Thiamin => 4-Amino-5-hydroxymethyl-2-methylpyrimidine + 4-Methyl-5-(2-hydroxyethyl)-thiazole + H+  (cytosol)

IMP Biosynthesis
1. Phosphoribosylaminoimidazole carboxylase, EC 4.1.1.21
   5-amino-1-(5-phospho-D-ribosyl)imidazole + CO2 <=> 5-amino-1-(5-phospho-D-ribosyl)imidazole-4-carboxylate + H+  (cytosol)
   Genes: WP_009002167.1

Tryptophan metabolism
1. Aldehyde dehydrogenase (indole-3-acetaldehyde, NAD), EC 1.2.1.3
   H2O + NAD+ + Indole 3 acetaldehyde => 2 H+ + NADH + Indole 3 acetate  (cytosol)
2. Tryptophan transaminase, EC 2.6.1.27
   2-Oxoglutarate + L-Tryptophan <=> L-Glutamate + Indolepyruvate  (cytosol)
   Genes: WP_009001991.1 or WP_047773225.1

Phenylalanine, tyrosine and tryptophan biosynthesis
1. Anthranilate synthase 2, EC 4.1.3.27
   Chorismate + Ammonium => Anthranilate + H+ + H2O + Pyruvate  (cytosol)
   Genes: WP_009005353.1 and WP_047775945.1

ATP-driven transport
1. L-arginine transport via ABC system, EC 3.6.3.21
   ATP [cytosol] + H2O [cytosol] + L-Arginine [extracellular space] => ADP [cytosol] + L-Arginine [cytosol] + H+ [cytosol] + Phosphate [cytosol]
   Genes: WP_009005616.1 and WP_047772682.1 and WP_047772683.1

Glycine, serine and threonine metabolism
1. Betaine-aldehyde dehydrogenase, EC 1.2.1.8
   Betaine aldehyde + H2O + NAD+ => Glycine betaine + 2 H+ + NADH  (cytosol)
   Genes: WP_047777071.1

Alternate Carbon and Nitrogen source, Amines and Polyamines Metabolism
1. Betaine-aldehyde dehydrogenase, EC 1.2.1.8
   Betaine aldehyde + H2O + NADP+ => Glycine betaine + 2 H+ + NADPH  (cytosol)
   Genes: WP_047777071.1
2. CHOLINE-SULFATASE-RXN, EC 3.1.6.6
   H2O + Choline sulfate => Choline + H+ + Sulfate  (cytosol)
   Genes: WP_009003157.1

Aromatic Compound degradation
1. Benzaldehyde dehydrogenase, EC 1.2.1.29
   H2O + NAD+ + Benzaldehyde => 2 H+ + NADH + Benzoate  (cytosol)
   Genes: WP_047777071.1
2. VNDH 2, EC 1.2.1.64
   H2O + NAD+ + 4-Hydroxybenzaldehyde => 4-Hydroxybenzoate + 2 H+ + NADH  (cytosol)
   Genes: WP_047777071.1

Other Amino Acid Metabolism
1. Choline dehydrogenase, EC 1.1.1.1
   Choline + NAD+ => Betaine aldehyde + H+ + NADH  (cytosol)
   Genes: WP_047772678.1 or WP_047775366.1

Other function
1. Choline dehydrogenase  FAD dependent, EC 1.1.99.1
   Choline + FAD => Betaine aldehyde + FADH2  (cytosol)
   Genes: WP_084727558.1

Pyrimidine metabolism
1. DCMP deaminase, EC 3.5.4.12
   DCMP + H+ + H2O <=> DUMP + Ammonium  (cytosol)
   Genes: WP_009004565.1
2. Uridine kinase (ITP:Uridine), EC 2.7.1.48
   ITP + Uridine => H+ + IDP + UMP  (cytosol)
   Genes: WP_047772839.1

Secondary transporters
1. 2-dehydro-3-deoxy-D-gluconate transport via proton symport, reversible
   2-Dehydro-3-deoxy-D-gluconate [extracellular space] + H+ [extracellular space] <=> 2-Dehydro-3-deoxy-D-gluconate [cytosol] + H+ [cytosol]
2. D sorbitol transport in via proton symport
   H+ [extracellular space] + D-Sorbitol [extracellular space] => H+ [cytosol] + D-Sorbitol [cytosol]
   Genes: WP_047772653.1

Folate biosynthesis
1. Dihydroneopterin aldolase
   Dihydroneopterin => Glycolaldehyde + 2 Amino 4 hydroxy 6 hydroxymethyl 7 8 dihydropteridine  (cytosol)
   Genes: WP_047777996.1
2. Dihydropteroate synthase
   4-Aminobenzoate + 2 Amino 4 hydroxy 6 hydroxymethyl 7 8 dihydropteridine => Dihydropteroate + H2O  (cytosol)
   Genes: WP_047777997.1

Phenylacetyl-CoA pathway
1. 1,2-Dihydroxy-1,2-dihydrophenylacetyl-CoA Hydratase/Isomerase/Ketothiolase complex
   CoA + 2 H2O + 1,2-Dihydroxy-1,2-dihydrophenylacetyl-CoA => (3S)-3-Hydroxyadipyl-CoA + Acetyl-CoA + H+ + H2  (cytosol)

Pyrimidine catabolism
1. Dihydropyrimidinase (5,6-dihydrouracil), EC 3.5.2.2
   5,6-dihydrouracil + H2O => H+ + N-Carbamoyl-beta-alanine  (cytosol)
   Genes: WP_047774239.1 or WP_047776996.1
2. B-ureidopropionase, EC 3.5.1.6
   2 H+ + H2O + N-Carbamoyl-beta-alanine => Beta-Alanine + CO2 + Ammonium  (cytosol)

Fatty Acid Degradation
1. Fatty acid  CoA ligase  tetradecanoate
   ATP + CoA + Tetradecanoate (n-C14:0) => AMP + Diphosphate + Tetradecanoyl-CoA (n-C14:0CoA)  (cytosol)
   Genes: WP_047772608.1 or WP_047775892.1

Glucan Metabolism
1. Glucan hydrolysis by beta-1,4- and beta-1,3 glucosidase
   3 H2O + Beta-1,3/1,4-glucan (Barley, n=4, Glc beta1->3,4 Glc) => 4 D-Glucose  (cytosol)
   Genes: WP_047772471.1
2. Glucan hydrolysis by beta-1,4- and beta-1,3 glucosidase
   5 H2O + Beta-1,3/1,4-glucan (Barley, n=6, Glc beta1->3,4 Glc) => 6 D-Glucose  (cytosol)
   Genes: WP_047772471.1

Glyoxylate Metabolism
1. Glyoxalate carboligase, EC 4.1.1.47
   2 Glyoxylate + H+ => 2-Hydroxy-3-oxopropanoate + CO2  (cytosol)
   Genes: WP_047775937.1
2. Glycerate kinase, EC 2.7.1.31
   ATP + (R)-Glycerate => 3-Phospho-D-glycerate + ADP + H+  (cytosol)
   Genes: WP_009002675.1

Glyoxylate and dicarboxylate metabolism
1. Glycolate oxidase, EC 1.1.3.15
   Glycolate + O2 => Glyoxylate + Hydrogen peroxide  (cytosol)
   Genes: WP_009002725.1
2. Glyoxylate oxidase
   Glyoxylate + H2O + NAD+ => 2 H+ + NADH + Oxalate  (cytosol)
   Genes: WP_009005646.1

Calvin cycle/Pentose phosphate pathway
1. Glyoxalase I; Ni-dependent, EC 4.4.1.5
   (R)-S-Lactoylglutathione <=> Reduced glutathione + Methylglyoxal  (cytosol)
   Genes: WP_047778166.1

Glutathione metabolism
1. Glutathione peridoxase, EC 1.11.1.9
   2 Reduced glutathione + Hydrogen peroxide => Oxidized glutathione + 2 H2O  (cytosol)
   Genes: WP_009002808.1

Nitrite metabolism
1. Hydroxylamine reductase, EC 1.7.99.1
   2 H+ + NADH + Hydroxylamine => H2O + NAD+ + Ammonium  (cytosol)
   Genes: WP_047772480.1 or WP_047776991.1

Central Metabolism
1. Inositol 2-dehydrogenase, EC 1.1.1.18
   Myo-Inositol + NAD+ => H+ + NADH + 2-Inosose  (cytosol)
   Genes: WP_047773623.1 or WP_047773856.1
2. Pyruvate,phosphate dikinase., EC 2.7.9.1
   ATP + Phosphate + Pyruvate => AMP + H+ + Phosphoenolpyruvate + Diphosphate  (cytosol)
   Genes: WP_009002346.1

Channel-type facilitator
1. Potassium transport out via proton antiport
   Potassium [cytosol] + H+ [extracellular space] => H+ [cytosol] + Potassium [extracellular space]
   Genes: WP_009005262.1 or WP_047772563.1 or WP_047774699.1

Laminarine Metabolism
1. Laminaribiase
   H2O + Laminaribiose => 2 D-Glucose  (cytosol)
   Genes: WP_047772471.1

Photosynthesis
1. Mehler reaction, EC 1.6.3.2
   H+ + NADPH + 0.5 O2 => H2O + NADP+  (cytosol)
   Genes: WP_009002923.1 or WP_047775615.1

Inositol phosphate metabolism
1. Myo Inositol 1 phosphate synthase, EC 5.5.1.4
   D-Glucose 6-phosphate => 1D-myo-Inositol 1-phosphate  (cytosol)
   Genes: WP_047777780.1

1 2 Propanediol Catabolism
1. Methylmalonate-semialdehyde dehydrogenase (propanol), EC 1.2.1.87
   CoA + NAD+ + Propanal <=> H+ + NADH + Propanoyl-CoA  (cytosol)
   Genes: WP_009003869.1

Mannitol Metabolism
1. Mannitol dehydrogenase (fructose), EC 1.1.1.67
   NAD+ + D-Mannitol => D-Fructose + H+ + NADH  (cytosol)
   Genes: WP_047777343.1
2. Mannitol dehydrogenase, EC 1.1.1.255
   NAD+ + D-Mannitol <=> H+ + D-Mannose + NADH  (cytosol)
   Genes: WP_047777343.1

Nicotinate and nicotinamide metabolism
1. NAPRTase, EC 2.4.2.11
   H+ + Nicotinate + 5-Phospho-alpha-D-ribose 1-diphosphate => Nicotinate D-ribonucleotide + Diphosphate  (cytosol)
   Genes: WP_047775838.1

Biomass and maintenance functions
1. Nucleoside-triphosphatase (ATP), EC 3.6.4.9
   ATP + H2O => ADP + H+ + Phosphate  (cytosol)
   Genes: WP_009002267.1 or WP_047772462.1 or WP_083806375.1
2. ATP maintenance requirement, EC 3.6.1.15, 3.6.1.3, 3.6.1.5
   ATP + H2O => ADP + H+ + Phosphate  (cytosol)
   Genes: none (spontaneous)

Nitrate Reduction Pathway
1. Nitrite Reductase (hydroxylamine forming)
   5 H+ + Nitrite + 2 Ferredoxin (reduced form 4:2) => H2O + 2 Ferredoxin (oxidized form 4:2) + Hydroxylamine  (cytosol)

Photorespiration/Glyoxylate Degredation
1. Oxalate decarboxylase, EC 4.1.1.2
   H+ + Oxalate => CO2 + Formate  (cytosol)
   Genes: WP_047774802.1

TCA cycle
1. Pyruvate carboxylase, EC 6.4.1.1
   ATP + Bicarbonate + Pyruvate => ADP + H+ + Oxaloacetate + Phosphate  (cytosol)
   Genes: WP_053058663.1
2. Pyruvate dehydrogenase (dihydrolipoamide dehydrogenase) reversible, EC 1.8.1.4
   NAD+ + Dihydrolipoamide => H+ + NADH + Lipoamide  (cytosol)
   Genes: WP_047776958.1

Gluconeogenesis
1. Pyruvate dehydrogenase (lipoamide), EC 1.2.4.1
   H+ + Pyruvate + Lipoamide => CO2 + S-Acetyldihydrolipoamide  (cytosol)
   Genes: WP_047776958.1
2. Pyruvate dehydrogenase (dihydrolipoamide) reversible, EC 2.3.1.12
   CoA + S-Acetyldihydrolipoamide <=> Acetyl-CoA + Dihydrolipoamide  (cytosol)

Phenylalanine metabolism
1. Phenylacetyl-CoA oxygenase/reductase
   H2 + O2 + Phenylacetyl-CoA => 1,2-Dihydroxy-1,2-dihydrophenylacetyl-CoA  (cytosol)

Propanoate metabolism
1. Propionyl-CoA carboxylase, EC 6.4.1.3
   ATP + Bicarbonate + Propanoyl-CoA => ADP + H+ + (S)-Methylmalonyl-CoA + Phosphate  (cytosol)
   Genes: WP_047774152.1 or (WP_047774152.1 and WP_053058663.1)

Respiration
1. Polyphosphate kinase
   ATP + Diphosphate => ADP + Inorganic triphosphate  (cytosol)
   Genes: WP_009004134.1 or WP_009005299.1
2. Polyphosphate kinase
   ATP + Phosphate => ADP + Diphosphate  (cytosol)
   Genes: WP_009004134.1 or WP_009005299.1

CoA Biosynthesis
1. 4'-Phosphopantothenate:L-cysteine ligase, EC 6.3.2.5
   D-4'-Phosphopantothenate + ATP + L-Cysteine => N-((R)-4-Phosphopantothenoyl)-L-cysteine + AMP + H+ + Diphosphate  (cytosol)

Nucleotides and nucleic acids
1. Phosphoribosylaminoimidazole synthetase, EC 6.3.3.1
   ATP + 2-(Formamido)-N1-(5-phospho-D-ribosyl)acetamidine => ADP + 5-amino-1-(5-phospho-D-ribosyl)imidazole + H+ + Phosphate  (cytosol)
   Genes: WP_009002168.1

Raffinose Metabolism
1. Raffinose hydrolyzing enzyme, EC 3.2.1.26
   H2O + Raffinose => D-Fructose + Melibiose  (cytosol)
   Genes: WP_009003932.1 or WP_047776295.1

Alternate Carbon source
1. Raffinose hydrolase, EC 3.2.1.26
   H2O + Raffinose => D-Fructose + Melibiose  (periplasm)
   Genes: WP_047776295.1

Oxidoreduction of electron transfer metabolites
1. Succinyl-coA reductase (NADPH), EC 1.2.1.76
   H+ + NADPH + Succinyl-CoA <=> CoA + NADP+ + Succinic semialdehyde  (cytosol)
   Genes: WP_047777071.1

SUCC transport
1. Succinate transport via ABC system
   ATP [cytosol] + H2O [cytosol] + Succinate [extracellular space] => ADP [cytosol] + H+ [cytosol] + Phosphate [cytosol] + Succinate [cytosol]
   Genes: WP_053058744.1

Lipopolysaccharide biosynthesis
1. DTDP-4-dehydrorhamnose reductase, EC 1.1.1.133
   DTDP-L-rhamnose + NADP+ <=> DTDP-4-dehydro-6-deoxy-L-mannose + H+ + NADPH  (cytosol)
   Genes: WP_047775242.1

Cofactor and Prosthetic Group Metabolism
1. Hydrogen peroxide reductase (thioredoxin), EC 1.11.1.16
   Hydrogen peroxide + Reduced thioredoxin => 2 H2O + Oxidized thioredoxin  (cytosol)
   Genes: WP_009002808.1

Nucleotide interconversion
1. TMDSf, EC 2.1.1.45
   DUMP + Reduced FMN + 5,10-Methylenetetrahydrofolate => DTMP + FMN + 5,6,7,8-Tetrahydrofolate  (cytosol)

Aminosugar metabolism
1. UDP-N-acetyl-D-glucosamine 2-epimerase (Hydrolysis), EC 5.1.3.7
   H2O + UDP-N-acetyl-D-glucosamine => N-Acetyl-D-mannosamine + H+ + UDP  (cytosol)
   Genes: WP_047778122.1

Xylan Metabolism
1. Exo-xylosidase
   2 H2O + Xylotriose <=> 3 D-Xylose  (cytosol)
   Genes: WP_047772471.1
2. Exo-xylosidase
   H2O + Xylobiose <=> 2 D-Xylose  (cytosol)
   Genes: WP_047772471.1